A KEGG organism pathway
Organism: Thalassospira indica (Prokaryotes > Bacteria > Alphaproteobacteria > Thalassospira)
Derived from the reference map by orthology, which does not show that the pathway is active here.
Only part of this genome's gene assignments is listed here.

Reactions
  Urea => CO2. Urea + H2O <=> CO2 + 2 Ammonia (R00131, EC 3.5.1.5). Catalysed by urease subunit alpha: ureC (DY252_03270); urease subunit beta: DY252_03265; urease subunit gamma: DY252_03260.
  Urea => HCO3-. Urea + 2 H2O <=> HCO3- + 2 Ammonia (R13420, EC 3.5.1.5). Catalysed by urease subunit alpha: ureC; urease subunit beta: DY252_03265; urease subunit gamma: DY252_03260.

This pathway is Atrazine degradation - Thalassospira indica.
KEGG pathway tii00791
Class: Metabolism > Xenobiotics biodegradation and metabolism
